Monobactam biosynthesis - Sphingobacterium psychroaquaticum
KEGG pathway spsc00261
Organism: Sphingobacterium psychroaquaticum (Prokaryotes > Bacteria > Bacteroidota > Sphingobacterium)
Derived from the reference map by orthology, which does not show that the pathway is active here.
Class: Metabolism > Biosynthesis of other secondary metabolites

Monobactams are beta-lactam antibiotics containing a monocyclic beta-lactam nucleus, which is structurally different from penicillin and cephalosporin core structures with another fused ring. This diagram shows biosynthesis of nocardicin A, a naturally occurring monobactam, via the pentapeptide formed by condensation of L-4-hydroxyphenylglycine (L-pHPG), L-arginine and L-serine. Other naturally occurring monobactams are also shown but the biosynthetic pathway is not yet fully characterized. Sulfazecin and other 3-aminomonobactamic acid derivatives are derived from serine or threonine, and tabtoxinine-beta-lactam is a phytotoxin. Aztreonam, a synthetic monobactam originally isolated as SQ 26,180 from Chromobacterium violaceum, is the first clinically used monobactam.

Reactions
  L-Aspartate => 4-Phospho-L-aspartate. ATP + L-Aspartate <=> ADP + 4-Phospho-L-aspartate (R00480, EC 2.7.2.4). Catalysed by aspartate kinase: E2P86_08395, E2P86_09230; bifunctional aspartokinase / homoserine dehydrogenase 1: thrA (E2P86_14445).
  Sulfate => Adenylyl sulfate. ATP + Sulfate <=> Diphosphate + Adenylyl sulfate (R00529, EC 2.7.7.4). Catalysed by sulfate adenylyltransferase subunit 1: E2P86_10175; sulfate adenylyltransferase subunit 2: cysD (E2P86_10170).
  Pyruvate + L-Aspartate 4-semialdehyde => (2S,4S)-4-Hydroxy-2,3,4,5-tetrahydrodipicolinate. L-Aspartate 4-semialdehyde + Pyruvate <=> (2S,4S)-4-Hydroxy-2,3,4,5-tetrahydrodipicolinate + H2O (R10147, EC 4.3.3.7). Catalysed by 4-hydroxy-tetrahydrodipicolinate synthase: E2P86_05660, E2P86_10685.
  (2S,4S)-4-Hydroxy-2,3,4,5-tetrahydrodipicolinate => 2,3,4,5-Tetrahydrodipicolinate. 2,3,4,5-Tetrahydrodipicolinate + NAD+ + H2O <=> (2S,4S)-4-Hydroxy-2,3,4,5-tetrahydrodipicolinate + NADH + H+ (R04198, EC 1.17.1.8). Catalysed by 4-hydroxy-tetrahydrodipicolinate reductase: dapB (E2P86_00740).
  (2S,4S)-4-Hydroxy-2,3,4,5-tetrahydrodipicolinate => 2,3,4,5-Tetrahydrodipicolinate. 2,3,4,5-Tetrahydrodipicolinate + NADP+ + H2O <=> (2S,4S)-4-Hydroxy-2,3,4,5-tetrahydrodipicolinate + NADPH + H+ (R04199, EC 1.17.1.8). Catalysed by 4-hydroxy-tetrahydrodipicolinate reductase: dapB.

Other genes on the map
  E2P86_00415: aspartate-semialdehyde dehydrogenase [K00133; EC 1.2.1.11]

Compounds on the reference map, across all species
S-Adenosyl-L-methionine; Pyruvate; L-Aspartate; Sulfate; L-Arginine; L-Serine; L-Tyrosine; L-Threonine; Adenylyl sulfate; L-Aspartate 4-semialdehyde; Isonocardicin A; 3-(4-Hydroxyphenyl)pyruvate; Nocardicin E; Nocardicin A; 4-Phospho-L-aspartate; (S)-4-Hydroxymandelate; 4-Hydroxyphenylglyoxylate; 2,3,4,5-Tetrahydrodipicolinate; N-Acetyl-L-2-amino-6-oxopimelate; L-4-Hydroxyphenylglycine; SQ 26180; Nocardicin C; Isonocardicin C; Nocardicin G; (2S,4S)-4-Hydroxy-2,3,4,5-tetrahydrodipicolinate; C20911; C20912; C20913; C20914; C20915; C20916; Tabtoxin; Tabtoxinine-beta-lactam; Isotabtoxin; Tabtoxinine-delta-lactam; N1-Acetyl-tabtoxinine-beta-lactam; Sulfazecin; MM 42842; 3alpha-Hydroxy-3-aminoacylmonobactamic acid

Related pathways
  Alanine, aspartate and glutamate metabolism; Glycine, serine and threonine metabolism; Lysine biosynthesis; Phenylalanine, tyrosine and tryptophan biosynthesis
